Glycerol degradation via glycerol kinase pathway in Leptomonas seymouri

Class: Polyol metabolism. Proteins placed by automatic annotation (unreviewed entries).

Other members. Genes: ABL78_8328 (A0A0N0P284), ABL78_2723 (A0A0N0P704)
